Organism: Actinophytocola xinjiangensis. Proteins placed by automatic annotation (unreviewed entries).

Sub-pathway: iminoaspartate from L-aspartate (oxidase route)
Step 1 of 1: L-aspartate oxidase (EC 1.4.3.16). Genes: BLA60_41050 (A0A7Z0WFP2)
  L-aspartate + O2 = iminosuccinate + H2O2 [RHEA:25876]

Sub-pathway: nicotinate D-ribonucleotide from nicotinate
Step 1 of 1: nicotinate phosphoribosyltransferase (EC 6.3.4.21). Genes: BLA60_11055 (A0A7Z0WQ24)
  5-phospho-alpha-D-ribose 1-diphosphate + nicotinate + ATP + H2O = nicotinate beta-D-ribonucleotide + ADP + phosphate + diphosphate [RHEA:36163]

Sub-pathway: nicotinate D-ribonucleotide from quinolinate
Step 1 of 1: nicotinate-nucleotide diphosphorylase (carboxylating) (EC 2.4.2.19). Genes: BLA60_41045 (A0A7Z0WCS8)
  nicotinate beta-D-ribonucleotide + CO2 + diphosphate = quinolinate + 5-phospho-alpha-D-ribose 1-diphosphate + 2 H(+) [RHEA:12733]

Sub-pathway: deamido-NAD(+) from nicotinate D-ribonucleotide
Step 1 of 1: nicotinate-nucleotide adenylyltransferase (EC 2.7.7.18). Genes: nadD (BLA60_22610, A0A7Z0WMZ7)
  nicotinate beta-D-ribonucleotide + ATP + H(+) = deamido-NAD(+) + diphosphate [RHEA:22860]

Sub-pathway: NAD(+) from deamido-NAD(+) (L-Gln route)
Step 1 of 1: NAD(+) synthase (glutamine-hydrolyzing) (EC 6.3.5.1). Genes: nadE (BLA60_12530, A0A7Z1AXT9)
  deamido-NAD(+) + L-glutamine + ATP + H2O = L-glutamate + AMP + diphosphate + NAD(+) + H(+) [RHEA:24384]

Not placed at a step:
Other members. Genes: BLA60_41055 (A0A7Z1AUN5)

Pathway: NAD(+) biosynthesis (cofactor biosynthesis) in Actinophytocola xinjiangensis.
